A KEGG organism pathway
Organism: Methylocapsa sp. D3K7 (Prokaryotes > Bacteria > Alphaproteobacteria > Methylocapsa)
Projected from a reference pathway through KEGG orthologs, so not all of it need apply to this organism.

## Reaction sequence 1
(1) UDP-glucose <=> UDP-alpha-D-galactose (R00291, EC 5.1.3.2). Catalysed by UDP-glucose 4-epimerase: galE (QEV83_12140).
(2) UDP-alpha-D-galactose <=> UDP-alpha-D-galactofuranose (R00505, EC 5.4.99.9). Catalysed by UDP-galactopyranose mutase: glf (QEV83_16990).

## Further reactions
- alpha-D-Glucose <=> alpha-D-Glucose 6-phosphate. ATP + alpha-D-Glucose <=> ADP + alpha-D-Glucose 6-phosphate (R01786, EC 2.7.1.2). Catalysed by glucokinase: QEV83_11615.
- D-Glucose 1-phosphate <=> UDP-glucose. UTP + D-Glucose 1-phosphate <=> Diphosphate + UDP-glucose (R00289, EC 2.7.7.9). Catalysed by UTP--glucose-1-phosphate uridylyltransferase: galU (QEV83_10120).
- D-Glucose 1-phosphate <=> alpha-D-Glucose 6-phosphate (R00959, EC 5.4.2.2). Catalysed by phosphoglucomutase: QEV83_07285; phosphomannomutase / phosphoglucomutase: QEV83_07545.

Name of this pathway: Galactose metabolism - Methylocapsa sp. D3K7
KEGG pathway medk00052
Class: Metabolism > Carbohydrate metabolism

## Modules complete in this genome
- UDP-Galf biosynthesis, UDP-Glc => UDP-Galf (M01004)
